A KEGG organism pathway
Organism: Martelella endophytica (Prokaryotes > Bacteria > Alphaproteobacteria > Martelella)
The steps and any description are KEGG's general ones. This genome's genes are matched to them by orthology.

Genes:
* TM49_16520: RNA-binding protein Hfq [K03666]
* TM49_16620: phospho-2-dehydro-3-deoxyheptonate aldolase [K01626; EC 2.5.1.54]
* TM49_16090: phenazine biosynthesis protein PhzF [K06998; EC 5.3.3.17]
* TM49_04470: Fis family transcriptional regulator [K07667]
* TM49_16180: Fis family transcriptional regulator [K07667]
* TM49_03605: glutamate decarboxylase [K01580; EC 4.1.1.15]
* TM49_08310: hypothetical protein [K18098]
* TM49_02580: ABC transporter substrate-binding protein [K02055]
* TM49_03640: ABC transporter substrate-binding protein [K02055]
* TM49_03870: ABC transporter substrate-binding protein [K02055]
* TM49_06040: ABC transporter substrate-binding protein [K02055]
* TM49_09700: spermidine/putrescine ABC transporter substrate-binding protein [K02055]
* TM49_14275: ABC transporter substrate-binding protein [K02055]
* TM49_15935: spermidine/putrescine ABC transporter substrate-binding protein [K02055]
* TM49_22315: spermidine/putrescine ABC transporter [K02055]
* TM49_02570: ABC transporter permease [K02053]
* TM49_03650: ABC transporter permease [K02053]
* TM49_03865: ABC transporter permease [K02053]
* TM49_06050: spermidine/putrescine ABC transporter ATP-binding protein [K02053]
* TM49_09715: ABC transporter permease [K02053]
* TM49_14265: ABC transporter permease [K02053]
* TM49_15945: polyamine ABC transporter permease [K02053]
* TM49_19120: spermidine/putrescine ABC transporter permease [K02053]
* TM49_22325: spermidine/putrescine ABC transporter ATP-binding protein [K02053]
* TM49_02575: ABC transporter permease [K02054]
* TM49_03645: ABC transporter permease [K02054]
* TM49_03860: ABC transporter permease [K02054]
* TM49_06045: spermidine/putrescine ABC transporter permease [K02054]
* TM49_09710: ABC transporter permease [K02054]
* TM49_14270: ABC transporter permease [K02054]
* TM49_15940: ABC transporter permease [K02054]
* TM49_19115: hypothetical protein [K02054]
* TM49_22320: spermidine/putrescine ABC transporter permease [K02054]
* TM49_02565: putrescine/spermidine ABC transporter ATPase [K02052]
* TM49_03655: ABC transporter ATPase [K02052]
* TM49_03875: polyamine ABC transporter ATP-binding protein [K02052]
* TM49_06055: ABC transporter ATP-binding protein [K02052]
* TM49_09705: ABC transporter ATP-binding protein [K02052]
* TM49_14280: spermidine/putrescine ABC transporter ATPase [K02052]
* TM49_15930: spermidine/putrescine ABC transporter ATP-binding protein [K02052]
* TM49_19125: spermidine/putrescine ABC transporter ATP-binding protein [K02052]
* TM49_22330: spermidine/putrescine ABC transporter ATPase [K02052]
* TM49_14225: amino acid ABC transporter [K01999]
* TM49_18650: branched-chain amino acid ABC transporter substrate-binding protein [K01999]
* TM49_18655: ABC transporter permease [K01997]
* TM49_18665: branched-chain amino acid ABC transporter substrate-binding protein [K01995]
* TM49_18670: ABC transporter [K01996]
* TM49_17875: AMP-dependent synthetase [K01897; EC 6.2.1.3]
* TM49_13300: Fur family transcriptional regulator [K09823]
* TM49_09860: GTP cyclohydrolase [K01497; EC 3.5.4.25]
* TM49_20765: riboflavin biosynthesis protein RibD [K11752; EC 3.5.4.26, 1.1.1.193]
* TM49_05980: membrane protein [K09936]
* TM49_05985: membrane protein [K09936]
* TM49_12550: peptide ABC transporter substrate-binding protein [K15580]
* oppB (TM49_12555): oligopeptide transporter permease [K15581]
* TM49_12560: peptide ABC transporter permease [K15582]
* oppD (TM49_12565): oligopeptide transporter ATP-binding component [K15583]
* TM49_12570: peptide ABC transporter ATP-binding protein [K10823]
* TM49_00255: peptide ABC transporter substrate-binding protein [K02035]
* TM49_01750: peptide ABC transporter substrate-binding protein [K02035]
* TM49_02725: peptide ABC transporter substrate-binding protein [K02035]
* TM49_02850: hypothetical protein [K02035]
* TM49_02940: ABC transporter substrate-binding protein [K02035]
* TM49_03410: peptide ABC transporter substrate-binding protein [K02035]
* TM49_04060: hypothetical protein [K02035]
* TM49_04125: peptide ABC transporter [K02035]
* TM49_04595: peptide ABC transporter substrate-binding protein [K02035]
* TM49_07060: peptide ABC transporter substrate-binding protein [K02035]
* TM49_08480: peptide ABC transporter substrate-binding protein [K02035]
* TM49_08530: peptide ABC transporter substrate-binding protein [K02035]
* TM49_09775: ABC transporter substrate-binding protein [K02035]
* TM49_10010: ABC transporter substrate-binding protein [K02035]
* TM49_10185: peptide ABC transporter substrate-binding protein [K02035]
* TM49_12020: oligopeptide ABC transporter substrate-binding protein [K02035]
* TM49_16460: bicyclomycin resistance protein [K02035]
* TM49_17045: ABC transporter substrate-binding protein [K02035]
* TM49_21885: ABC transporter substrate-binding protein [K02035]
* TM49_22115: peptide ABC transporter [K02035]
* TM49_22215: peptide ABC transporter substrate-binding protein [K02035]
* TM49_00260: ABC transporter permease [K02033]
* TM49_01760: peptide ABC transporter permease [K02033]
* TM49_02730: ABC transporter permease [K02033]
* TM49_02840: ABC transporter permease [K02033]
* TM49_02945: peptide ABC transporter permease [K02033]
* TM49_03395: peptide ABC transporter permease [K02033]
* TM49_04000: peptide ABC transporter permease [K02033]
* TM49_04050: hypothetical protein [K02033]
* TM49_04120: ABC transporter permease [K02033]
* TM49_04615: peptide ABC transporter [K02033]
* TM49_07065: ABC transporter permease [K02033]
* TM49_08490: peptide ABC transporter permease [K02033]
* TM49_08535: ABC transporter permease [K02033]
* TM49_09785: ABC transporter permease [K02033]
* TM49_09995: peptide ABC transporter [K02033]
* TM49_10180: glutathione ABC transporter permease [K02033]
* TM49_12045: ABC transporter permease [K02033]
* TM49_17040: glutathione ABC transporter permease [K02033]
* TM49_21890: peptide ABC transporter [K02033]
* TM49_22105: peptide ABC transporter [K02033]
* TM49_22210: ABC transporter permease [K02033]
* TM49_00265: peptide ABC transporter permease [K02034]
* TM49_01765: D-ala-D-ala transporter subunit [K02034]
* TM49_02735: peptide ABC transporter permease [K02034]
* TM49_02950: D-ala-D-ala transporter subunit [K02034]
* TM49_03390: peptide ABC transporter permease [K02034]
* TM49_04005: peptide ABC transporter permease [K02034]
* TM49_04045: hypothetical protein [K02034]
* TM49_04115: peptide ABC transporter permease [K02034]
* TM49_04610: peptide ABC transporter permease [K02034]
* TM49_07070: peptide ABC transporter permease [K02034]
* TM49_08485: peptide ABC transporter permease [K02034]
* TM49_08540: peptide ABC transporter permease [K02034]
* TM49_09790: peptide ABC transporter permease [K02034]
* TM49_09990: diguanylate cyclase [K02034]
* TM49_10175: peptide ABC transporter permease [K02031]
* TM49_12050: peptide ABC transporter permease [K02034]
* TM49_17035: diguanylate cyclase [K02034]
* TM49_21895: peptide ABC transporter permease [K02034]
* TM49_22100: peptide ABC transporter permease [K02034]
* TM49_22205: ABC transporter permease [K02034]
* TM49_00250: glutathione ABC transporter ATP-binding protein [K02031]
* TM49_01770: peptide ABC transporter ATP-binding protein [K02031]
* TM49_02740: methionine ABC transporter ATP-binding protein [K02031]
* TM49_02830: ABC transporter ATP-binding protein [K02031]
* TM49_02955: peptide ABC transporter ATP-binding protein [K02031]
* TM49_03380: peptide ABC transporter ATP-binding protein [K02031]
* TM49_04010: peptide ABC transporter ATP-binding protein [K02031]
* TM49_04040: hypothetical protein [K02031]
* TM49_04105: peptide ABC transporter ATP-binding protein [K02031]
* TM49_04605: peptide ABC transporter ATP-binding protein [K02031]
* TM49_07075: hypothetical protein [K02031]
* TM49_08495: ABC transporter [K02031]
* TM49_09795: ABC transporter ATP-binding protein [K02031]
* dppD (TM49_10005): peptide ABC transporter ATP-binding protein [K02031]
* TM49_12025: hypothetical protein [K02031]
* TM49_17030: ABC transporter ATP-binding protein [K02031]
* TM49_21900: peptide ABC transporter ATP-binding protein [K02031]
* TM49_22075: glutathione ABC transporter ATP-binding protein [K02031]
* TM49_22200: ABC transporter [K02031]
* TM49_02745: ABC transporter ATP-binding protein [K02032]
* TM49_02960: peptide ABC transporter ATP-binding protein [K02032]
* TM49_03375: peptide ABC transporter substrate-binding protein [K02032]
* TM49_04100: peptide ABC transporter ATP-binding protein [K02032]
* TM49_08550: peptide ABC transporter ATP-binding protein [K02032]
* TM49_10000: peptide ABC transporter ATP-binding protein [K02032]
* TM49_21905: peptide ABC transporter ATP-binding protein [K02032]
* TM49_19360: insertase [K03217]
* TM49_18035: preprotein translocase subunit SecD/SecF [K12257]
* TM49_20060: preprotein translocase subunit SecE [K03073]
* TM49_14185: preprotein translocase subunit SecG [K03075]
* TM49_19875: preprotein translocase subunit SecY [K03076]
* TM49_18040: preprotein translocase [K03210]
* TM49_10220: preprotein translocase subunit SecA [K03070; EC 7.4.2.8]
* TM49_08900: cell division protein FtsY [K03110]
* TM49_04970: preprotein translocase subunit SecB [K03071]
* TM49_08870: RNA-binding protein [K03106; EC 3.6.5.4]

This pathway is Quorum sensing - Martelella endophytica.
KEGG pathway mey02024
Class: Cellular Processes > Cellular community - prokaryotes
